Pathway: Cornified envelope formation - Bufo gargarizans (Asiatic toad)
KEGG pathway bgar04382
Organism: Bufo gargarizans (Asiatic toad) (Eukaryotes > Animals > Amphibians > Anura)
The steps and any description are KEGG's general ones. This genome's genes are matched to them by orthology.
Class: Organismal Systems > Development and regeneration

Interactions and regulation (reference wiring, genes placed by orthology):
* Ultra-long-chain omega-hydroxy fatty acid binds the complex of 122922881 [KRT2] group (122922881 [KRT2], 122922882 [KRT2], 122922883 [KRT2], 122922884 [KRT2], 122923983 [KRT2], 122930401 [KRT2], 122930440 [KRT2], 122930443 [KRT2], 122930453 [KRT2], 122930463 [KRT2], 122930571 [KRT2], 122930887 [KRT2], 122931263 [KRT2], 122931264 [KRT2], 122931368 [KRT2], 122931369 [KRT2], 122931370 [KRT2], 122931371 [KRT2], 122932726 [KRT2], 122933191 [KRT2], 122933192 [KRT2], 122933193 [KRT2], 122933194 [KRT2], 122944446 [KRT2]) + 122939164 [DSG2]/122938075 [DSG4].

Genes:
* SPTLC1 (122932808): serine palmitoyltransferase 1 [K00654; EC 2.3.1.50]
* 122934008: serine palmitoyltransferase 3-like [K00654; EC 2.3.1.50]
* 122934354: serine palmitoyltransferase 3-like [K00654; EC 2.3.1.50]
* UGCG (122921145): ceramide glucosyltransferase [K00720; EC 2.4.1.80]
* FURIN (122927554): furin [K01349; EC 3.4.21.75]
* 122920046: calpain-1 catalytic subunit-like [K01367; EC 3.4.22.52]
* CAPN1 (122920152): calpain-1 catalytic subunit [K01367; EC 3.4.22.52]
* CAPN11 (122922491): calpain-11 isoform X1 [K01367; EC 3.4.22.52]
* BLMH (122932423): bleomycin hydrolase [K01372; EC 3.4.22.40]
* 122927070: protein-arginine deiminase type-1-like [K01481; EC 3.5.3.15]
* 122929066: protein-arginine deiminase type-2-like [K01481; EC 3.5.3.15]
* HAL (122925897): histidine ammonia-lyase [K01745; EC 4.3.1.3]
* PPP2R1A (122928637): serine/threonine-protein phosphatase 2A regulatory subunit A [K03456]
* PPP2R1B (122928950): serine/threonine-protein phosphatase 2A regulatory subunit A [K03456]
* 122935834: serine/threonine-protein phosphatase 2A regulatory subunit A [K03456]
* PPP2R2B (122926171): serine/threonine-protein phosphatase 2A regulatory subunit B [K04354]
* PPP2R2A (122927251): serine/threonine-protein phosphatase 2A regulatory subunit B [K04354]
* PPP2R2C (122939973): serine/threonine-protein phosphatase 2A regulatory subunit B [K04354]
* PPP2R2D (122940765): serine/threonine-protein phosphatase 2A regulatory subunit B [K04354]
* PPP2CA (122928263): serine/threonine-protein phosphatase 2A catalytic subunit alpha isoform [K04382; EC 3.1.3.16]
* PPP2CB (122945962): serine/threonine-protein phosphatase 2A catalytic subunit beta isoform [K04382; EC 3.1.3.16]
* KDSR (122938716): 3-ketodihydrosphingosine reductase [K04708; EC 1.1.1.102]
* TGM1 (122922553): protein-glutamine gamma-glutamyltransferase K [K05619; EC 2.3.2.13]
* 122932485: protein-glutamine gamma-glutamyltransferase E-like [K05620; EC 2.3.2.13]
* 122940083: protein-glutamine gamma-glutamyltransferase E-like isoform X1 [K05620; EC 2.3.2.13]
* 122940228: protein-glutamine gamma-glutamyltransferase E-like [K05620; EC 2.3.2.13]
* 122921034: protein-glutamine gamma-glutamyltransferase 5-like [K05622; EC 2.3.2.13]
* 122941275: protein-glutamine gamma-glutamyltransferase 5-like isoform X1 [K05622; EC 2.3.2.13]
* TJP1 (122927663): tight junction protein 1 [K05701]
* CLDN2 (122919461): claudin-2 [K06087]
* 122922431: claudin-4-like [K06087]
* CLDN7 (122922612): claudin-7 [K06087]
* 122926335: claudin-8-like [K06087]
* CLDN19 (122926872): claudin-19 isoform X1 [K06087]
* 122926873: claudin-16-like isoform X1 [K06087]
* 122926875: claudin-16-like [K06087]
* CLDN23 (122927866): claudin-23 [K06087]
* CLDN15 (122929236): claudin-15 [K06087]
* CLDN4 (122930489): claudin-4 [K06087]
* 122930490: claudin-3-like [K06087]
* 122930802: claudin-8-like [K06087]
* CLDN34 (122930905): claudin-34 [K06087]
* 122930960: putative claudin-24 [K06087]
* CLDN14 (122931868): claudin-14 [K06087]
* 122932635: claudin-3-like [K06087]
* CLDN10 (122932782): claudin-10 [K06087]
* 122932849: claudin-3-like [K06087]
* 122933827: putative claudin-24 [K06087]
* CLDN20 (122933964): claudin-20 [K06087]
* 122933966: putative claudin-24 [K06087]
* CLDN5 (122934443): claudin-5 [K06087]
* CLDN1 (122934706): claudin-1 [K06087]
* CLDN16 (122935088): claudin-16 [K06087]
* 122935676: claudin-19-like isoform X1 [K06087]
* CLDN11 (122936113): claudin-11 isoform X1 [K06087]
* CLDN18 (122936366): claudin-18 isoform X1 [K06087]
* CLDN12 (122937753): claudin-12 [K06087]
* 122941767: claudin-10-like isoform X1 [K06087]
* 122942343: claudin-12-like [K06087]
* OCLN (122924693): occludin [K06088]
* 122931209: occludin [K06088]
* COL4A6 (122919426): collagen alpha-6(IV) chain isoform X1 [K06237]
* COL4A2 (122930649): LOW QUALITY PROTEIN: collagen alpha-2(IV) chain [K06237]
* COL4A1 (122930650): collagen alpha-1(IV) chain [K06237]
* COL4A5 (122946309): collagen alpha-5(IV) chain isoform X1 [K06237]
* LAMA3 (122939563): LOW QUALITY PROTEIN: laminin subunit alpha-3 [K06240]
* LAMA5 (122939996): LOW QUALITY PROTEIN: laminin subunit alpha-5 [K06240]
* LAMB3 (122933367): laminin subunit beta-3 [K06244]
* LAMC2 (122943242): laminin subunit gamma-2 [K06246]
* ITGA6 (122944564): integrin alpha-6 isoform X1 [K06485]
* ITGB4 (122942615): integrin beta-4 isoform X1 [K06525]
* 122939164: desmoglein-2-like isoform X1 [K07597]
* 122938075: desmoglein 4 [K07599]
* COL17A1 (122939991): collagen type XVII alpha [K07603]
* 122919319: keratin, type I cytoskeletal 18-like [K07604]
* KRT18 (122931067): keratin, type I cytoskeletal 18 isoform X1 [K07604]
* 122940114: keratin, type I cytoskeletal 19-like [K07604]
* 122940195: keratin, type I cytoskeletal 14-like [K07604]
* 122940322: keratin, type I cytoskeletal 19-like [K07604]
* 122940323: keratin, type I cytoskeletal 12-like [K07604]
* 122940325: keratin, type I cytoskeletal 19-like isoform X1 [K07604]
* 122940555: keratin, type I cytoskeletal 47 kDa-like [K07604]
* 122940749: keratin, type I cytoskeletal 17-like [K07604]
* 122940752: keratin, type I cuticular Ha6-like isoform X1 [K07604]
* 122940901: keratin, type I cytoskeletal 19-like [K07604]
* 122941084: keratin, type I cytoskeletal 14-like [K07604]
* 122941217: keratin, type I cytoskeletal 13-like [K07604]
* 122941218: keratin, type I cytoskeletal 13-like [K07604]
* 122941219: keratin, type I cytoskeletal 13-like isoform X1 [K07604]
* 122941253: keratin, type I cytoskeletal 47 kDa-like [K07604]
* 122941541: keratin, type I cytoskeletal 47 kDa-like [K07604]
* 122941722: keratin, type I cytoskeletal 47 kDa-like isoform X1 [K07604]
* 122941723: keratin, type I cytoskeletal 10-like [K07604]
* 122942018: keratin, type I cytoskeletal 14-like [K07604]
* 122942019: keratin, type I cytoskeletal 47 kDa-like [K07604]
* 122942020: keratin, type I cytoskeletal 47 kDa-like [K07604]
* 122942024: keratin, type I cytoskeletal 19-like [K07604]
* 122942025: keratin, type I cytoskeletal 19-like [K07604]
* 122942026: keratin, type I cuticular Ha6-like [K07604]
* 122942027: keratin, type I cuticular Ha6-like [K07604]
* 122942028: keratin, type I cytoskeletal 19-like [K07604]
* 122942030: keratin, type I cytoskeletal 42-like [K07604]
* 122942031: keratin, type I cytoskeletal 42-like [K07604]
* 122942032: keratin, type I cuticular Ha4-like [K07604]
* 122942035: keratin, type I cuticular Ha4-like [K07604]
* 122942036: keratin, type I cytoskeletal 19-like [K07604]
* 122942037: keratin, type I cuticular Ha6-like [K07604]
* 122942293: keratin, type I cytoskeletal 15-like [K07604]
* 122942297: keratin, type I cytoskeletal 19-like [K07604]
* 122942363: keratin, type I cytoskeletal 47 kDa-like [K07604]
* 122942425: keratin, type I cytoskeletal 47 kDa-like [K07604]
* 122942606: keratin, type I cytoskeletal 47 kDa-like [K07604]
* 122943496: keratin, type I cytoskeletal 17-like [K07604]
* 122944448: keratin, type I cytoskeletal 18-like isoform X1 [K07604]
* 122922881: keratin, type II cytoskeletal cochleal-like [K07605]
* 122922882: keratin, type II cytoskeletal 5-like [K07605]
* 122922883: keratin, type II cytoskeletal 5-like [K07605]
* 122922884: keratin, type II cytoskeletal 5-like [K07605]
* 122923983: keratin, type II cytoskeletal cochleal-like [K07605]
* 122930401: keratin, type II cytoskeletal cochleal-like [K07605]
* 122930440: keratin, type II cytoskeletal 75-like [K07605]
* 122930443: keratin, type II cytoskeletal cochleal-like [K07605]
* 122930453: keratin, type II cytoskeletal cochleal-like [K07605]
* 122930463: keratin, type II cytoskeletal 5-like [K07605]
* 122930571: keratin, type II cytoskeletal 8-like [K07605]
* 122930887: keratin, type II cytoskeletal-like [K07605]
* 122931263: keratin, type II cytoskeletal 6A-like isoform X1 [K07605]
* 122931264: keratin, type II cytoskeletal 4-like isoform X1 [K07605]
* 122931368: LOW QUALITY PROTEIN: keratin, type II cytoskeletal 5-like [K07605]
* 122931369: keratin, type II cytoskeletal cochleal-like [K07605]
* 122931370: keratin, type II cytoskeletal cochleal-like [K07605]
* 122931371: keratin, type II cytoskeletal cochleal-like [K07605]
* 122932726: keratin, type II cytoskeletal 80-like [K07605]
* 122933191: keratin, type II cytoskeletal 5-like [K07605]
* 122933192: keratin, type II cytoskeletal 5-like [K07605]
* 122933193: keratin, type II cytoskeletal cochleal-like [K07605]
* 122933194: keratin, type II cytoskeletal cochleal-like [K07605]
* 122944446: keratin, type II cytoskeletal 8-like [K07605]
* 122945578: serine protease 27-like [K08664; EC 3.4.21.-]
* ST14 (122926741): suppressor of tumorigenicity 14 protein [K08670; EC 3.4.21.109]
* PCSK6 (122927507): proprotein convertase subtilisin/kexin type 6 [K08672; EC 3.4.21.-]
* EPHX2 (122934206): bifunctional epoxide hydrolase 2 [K08726; EC 3.3.2.10, 3.1.3.76]
* 122946715: long-chain fatty acid transport protein 4-like isoform X1 [K08745; EC 6.2.1.-]
* JUP (122940155): junction plakoglobin isoform X1 [K10056]
* ELOVL1 (122943703): elongation of very long chain fatty acids protein 1 [K10247; EC 2.3.1.199]
* ELOVL4 (122934727): elongation of very long chain fatty acids protein 4 [K10249; EC 2.3.1.199]
* 122945123: elongation of very long chain fatty acids protein 4-like [K10249; EC 2.3.1.199]
* DSP (122938204): desmoplakin isoform X1 [K10381]
* DST (122935089): dystonin [K10382]
* EVPL (122940263): envoplakin [K10383]
* PPL (122944357): periplakin [K10386]
* 122922734: plakophilin 1 [K10387]
* PLEC (122938806): plectin isoform X1 [K10388]
* PPP2R3C (122921814): serine/threonine-protein phosphatase 2A regulatory subunit B'' [K11583]
* PPP2R3B (122932624): serine/threonine-protein phosphatase 2A regulatory subunit B'' [K11583]
* PPP2R3A (122933773): serine/threonine-protein phosphatase 2A regulatory subunit B'' [K11583]
* PPP2R5B (122920693): serine/threonine-protein phosphatase 2A regulatory subunit B' [K11584]
* PPP2R5C (122921475): serine/threonine-protein phosphatase 2A regulatory subunit B' [K11584]
* PPP2R5E (122922242): serine/threonine-protein phosphatase 2A regulatory subunit B' [K11584]
* PPP2R5A (122934002): serine/threonine-protein phosphatase 2A regulatory subunit B' [K11584]
* PKP2 (122928520): plakophilin-2 isoform X1 [K12642]
* ABHD5 (122938014): 1-acylglycerol-3-phosphate O-acyltransferase ABHD5 isoform X1 [K13699; EC 2.3.1.51]
* 122944218: collagen type VII alpha [K16628]
* 122931630: omega-hydroxyceramide transacylase-like [K16813; EC 2.3.1.296]
* 122933399: omega-hydroxyceramide transacylase-like [K16813; EC 2.3.1.296]
* GBA2 (122924896): non-lysosomal glucosylceramidase [K17108; EC 3.2.1.45]
* S100A10 (122921896): protein S100-A10 [K17274]
* 122932433: cytochrome P450 4F22 isoform X1 [K17731; EC 1.14.14.177]
* 122924120: hydroperoxide isomerase ALOXE3-like [K18684; EC 4.2.1.152, 5.4.4.7]
* 122929435: epoxide hydrolase 3-like [K22368; EC 3.3.2.10]
* S100A1 (122921489): protein S100-A1 isoform X1 [K23758]
* 122921895: uncharacterized protein LOC122921895 isoform X1 [K23765]
* 122921897: protein S100-B-like [K23765]
* 122923564: ceramide synthase 2-like [K24622; EC 2.3.1.297, 2.3.1.298]
* CERS3 (122927517): ceramide synthase 3 isoform X1 [K24622; EC 2.3.1.297, 2.3.1.298]
* 122928882: kazrin [K28344]
* PKP3 (122920522): plakophilin 3 [K28841]
